Terpenoid backbone biosynthesis - Hydrogenophaga sp. SNF1
KEGG pathway hydr00900
Organism: Hydrogenophaga sp. SNF1 (Prokaryotes > Bacteria > Betaproteobacteria > Hydrogenophaga)
Derived from the reference map by orthology, which does not show that the pathway is active here.
Class: Metabolism > Metabolism of terpenoids and polyketides

Terpenoids, also known as isoprenoids, are a large class of natural products consisting of isoprene (C5) units. There are two biosynthetic pathways, the mevalonate pathway and the non-mevalonate pathway or the MEP/DOXP pathway, for the terpenoid building blocks: isopentenyl diphosphate (IPP) and dimethylallyl diphosphate (DMAPP). The action of prenyltransferases then generates higher-order building blocks: geranyl diphosphate (GPP), farsenyl diphosphate (FPP), and geranylgeranyl diphosphate (GGPP), which are the precursors of monoterpenoids (C10), sesquiterpenoids (C15), and diterpenoids (C20), respectively. Condensation of these building blocks gives rise to the precursors of sterols (C30) and carotenoids (C40). The MEP/DOXP pathway is absent in higher animals and fungi, but in green plants the MEP/DOXP and mevalonate pathways co-exist in separate cellular compartments. The MEP/DOXP pathway, operating in the plastids, is responsible for the formation of essential oil monoterpenes and linalyl acetate, some sesquiterpenes, diterpenes, and carotenoids and phytol. The mevalonate pathway, operating in the cytosol, gives rise to triterpenes, sterols, and most sesquiterpenes.

C5 isoprenoid biosynthesis, non-mevalonate pathway (module M00096, partly present)
1. D-Glyceraldehyde 3-phosphate + Pyruvate <=> 1-Deoxy-D-xylulose 5-phosphate. Pyruvate + D-Glyceraldehyde 3-phosphate <=> 1-Deoxy-D-xylulose 5-phosphate + CO2 (R05636, EC 2.2.1.7). Catalysed by 1-deoxy-D-xylulose-5-phosphate synthase: dxs (SOM08_06925).
2. 1-Deoxy-D-xylulose 5-phosphate => 2-C-Methyl-D-erythritol 4-phosphate. 2-C-Methyl-D-erythritol 4-phosphate + NADP+ <=> 1-Deoxy-D-xylulose 5-phosphate + NADPH + H+ (R05688, EC 1.1.1.267). Catalysed by 1-deoxy-D-xylulose-5-phosphate reductoisomerase: ispC (SOM08_13125).
3. 2-C-Methyl-D-erythritol 4-phosphate => 4-(Cytidine 5'-diphospho)-2-C-methyl-D-erythritol. 2-C-Methyl-D-erythritol 4-phosphate + CTP <=> 4-(Cytidine 5'-diphospho)-2-C-methyl-D-erythritol + Diphosphate (R05633, EC 2.7.7.60). Catalysed by 2-C-methyl-D-erythritol 4-phosphate cytidylyltransferase: ispD (SOM08_13005).
4. 4-(Cytidine 5'-diphospho)-2-C-methyl-D-erythritol => 2-Phospho-4-(cytidine 5'-diphospho)-2-C-methyl-D-erythritol. 4-(Cytidine 5'-diphospho)-2-C-methyl-D-erythritol + ATP <=> 2-Phospho-4-(cytidine 5'-diphospho)-2-C-methyl-D-erythritol + ADP (R05634, EC 2.7.1.148). Catalysed by 4-diphosphocytidyl-2-C-methyl-D-erythritol kinase: ispE (SOM08_16600).
5. 2-Phospho-4-(cytidine 5'-diphospho)-2-C-methyl-D-erythritol => 2-C-Methyl-D-erythritol 2,4-cyclodiphosphate. 2-Phospho-4-(cytidine 5'-diphospho)-2-C-methyl-D-erythritol <=> 2-C-Methyl-D-erythritol 2,4-cyclodiphosphate + CMP (R05637, EC 4.6.1.12). Catalysed by 2-C-methyl-D-erythritol 2,4-cyclodiphosphate synthase: ispF (SOM08_13010).
6. 2-C-Methyl-D-erythritol 2,4-cyclodiphosphate => 1-Hydroxy-2-methyl-2-butenyl 4-diphosphate. 2-C-Methyl-D-erythritol 2,4-cyclodiphosphate + 2 Reduced ferredoxin <=> 1-Hydroxy-2-methyl-2-butenyl 4-diphosphate + H2O + 2 Oxidized ferredoxin (R08689, EC 1.17.7.1). Catalysed by (E)-4-hydroxy-3-methylbut-2-enyl-diphosphate synthase: ispG (SOM08_13410). Alternatively: 1-Hydroxy-2-methyl-2-butenyl 4-diphosphate + H2O + Oxidized flavodoxin <=> 2-C-Methyl-D-erythritol 2,4-cyclodiphosphate + Reduced flavodoxin (R10859, EC 1.17.7.3). Catalysed by (E)-4-hydroxy-3-methylbut-2-enyl-diphosphate synthase: ispG.
7. 1-Hydroxy-2-methyl-2-butenyl 4-diphosphate => Isopentenyl diphosphate. 1-Hydroxy-2-methyl-2-butenyl 4-diphosphate + 2 Reduced ferredoxin + 2 H+ <=> Isopentenyl diphosphate + 2 Oxidized ferredoxin + H2O (R05884, EC 1.17.7.4). Catalysed by 4-hydroxy-3-methylbut-2-en-1-yl diphosphate reductase: ispH (SOM08_05045).
8. Isopentenyl diphosphate <=> Dimethylallyl diphosphate. Reaction R01123. No gene is listed for this step.

C10-C20 isoprenoid biosynthesis, bacteria (module M00364, partly present)
1. Dimethylallyl diphosphate + Isopentenyl diphosphate => Geranyl diphosphate. Dimethylallyl diphosphate + Isopentenyl diphosphate <=> Diphosphate + Geranyl diphosphate (R01658, EC 2.5.1.1). Catalysed by farnesyl diphosphate synthase: SOM08_06920.
2. Geranyl diphosphate + Isopentenyl diphosphate => trans,trans-Farnesyl diphosphate. Geranyl diphosphate + Isopentenyl diphosphate <=> Diphosphate + trans,trans-Farnesyl diphosphate (R02003, EC 2.5.1.10). Catalysed by farnesyl diphosphate synthase: SOM08_06920.
3. trans,trans-Farnesyl diphosphate + Isopentenyl diphosphate => Geranylgeranyl diphosphate. Reaction R02061. No gene is listed for this step.

Further reactions
Acetyl-CoA <=> Acetoacetyl-CoA. 2 Acetyl-CoA <=> CoA + Acetoacetyl-CoA (R00238, EC 2.3.1.16, 2.3.1.9). Catalysed by acetyl-CoA C-acetyltransferase: SOM08_02215, bktB (SOM08_07710), SOM08_12125, SOM08_13565, SOM08_14290, SOM08_20450, SOM08_20660, SOM08_14575.
1-Hydroxy-2-methyl-2-butenyl 4-diphosphate => Dimethylallyl diphosphate. Dimethylallyl diphosphate + 2 Oxidized ferredoxin + H2O <=> 1-Hydroxy-2-methyl-2-butenyl 4-diphosphate + 2 Reduced ferredoxin + 2 H+ (R08210, EC 1.17.7.4). Catalysed by 4-hydroxy-3-methylbut-2-en-1-yl diphosphate reductase: ispH.
trans,trans-Farnesyl diphosphate => di-trans,poly-cis-Undecaprenyl diphosphate. trans,trans-Farnesyl diphosphate + 8 Isopentenyl diphosphate <=> di-trans,poly-cis-Undecaprenyl diphosphate + 8 Diphosphate (R06447, EC 2.5.1.31). Catalysed by undecaprenyl diphosphate synthase: uppS (SOM08_13115).
trans,trans-Farnesyl diphosphate => all-trans-Octaprenyl diphosphate. trans,trans-Farnesyl diphosphate + 5 Isopentenyl diphosphate <=> all-trans-Octaprenyl diphosphate + 5 Diphosphate (R09248, EC 2.5.1.90). Catalysed by octaprenyl-diphosphate synthase: SOM08_04670.
S-Farnesyl protein => Protein C-terminal S-farnesyl-L-cysteine. S-Farnesyl protein + H2O <=> Protein C-terminal S-farnesyl-L-cysteine + Peptide (R09845, EC 3.4.24.84). Catalysed by STE24 endopeptidase: SOM08_06585.

Compounds on the reference map, across all species
Pyruvate; Acetyl-CoA; D-Glyceraldehyde 3-phosphate; Isopentenyl diphosphate; Dimethylallyl diphosphate; Acetoacetyl-CoA; Geranyl diphosphate; Geranylgeranyl diphosphate; (S)-3-Hydroxy-3-methylglutaryl-CoA; (R)-Mevalonate; trans,trans-Farnesyl diphosphate; (R)-5-Phosphomevalonate; (2E,6E)-Farnesol; (R)-5-Diphosphomevalonate; all-trans-Hexaprenyl diphosphate; cis-1,4-Polyisoprene; 2-trans,6-trans-Farnesal; all-trans-Nonaprenyl diphosphate; all-trans-Octaprenyl diphosphate; all-trans-Heptaprenyl diphosphate; all-trans-Pentaprenyl diphosphate; Protein C-terminal S-farnesyl-L-cysteine; di-trans,poly-cis-Undecaprenyl diphosphate; Protein C-terminal S-farnesyl-L-cysteine methyl ester; Phytyl diphosphate; ditrans,polycis-Polyprenyl diphosphate; Polyprenol; 2-C-Methyl-D-erythritol 4-phosphate; 4-(Cytidine 5'-diphospho)-2-C-methyl-D-erythritol; 2-Phospho-4-(cytidine 5'-diphospho)-2-C-methyl-D-erythritol; 1-Deoxy-D-xylulose 5-phosphate; 2-C-Methyl-D-erythritol 2,4-cyclodiphosphate; 1-Hydroxy-2-methyl-2-butenyl 4-diphosphate; Isoprene; 2-cis,6-trans-Farnesyl diphosphate; all-trans-Decaprenyl diphosphate; trans,octacis-Decaprenyl diphosphate; Farnesylcysteine; 2-cis,6-cis-Farnesyl diphosphate; tritrans,heptacis-Undecaprenyl diphosphate; trans,polycis-Polyprenyl diphosphate; S-Farnesyl protein; trans,trans-Farnesyl phosphate; Isopentenyl phosphate; (R)-Mevalonate 3-phosphate; (R)-Mevalonate 3,5-bisphosphate; trans-Anhydromevalonate 5-phosphate

Related pathways
Glycolysis / Gluconeogenesis; Ubiquinone and other terpenoid-quinone biosynthesis; Cysteine and methionine metabolism; Carotenoid biosynthesis
